AMP biosynthesis via de novo pathway in Pseudonocardia benzenivorans CB1190

Class: Purine metabolism. Proteins placed by automatic annotation (unreviewed entries).

Sub-pathway: AMP from IMP
Step 1 of 2: adenylosuccinate synthase (EC 6.3.4.4). Genes: purA (Psed_6513, F4CV56)
  IMP + L-aspartate + GTP = N(6)-(1,2-dicarboxyethyl)-AMP + GDP + phosphate + 2 H(+) [RHEA:15753]
Step 2 of 2: adenylosuccinate lyase (EC 4.3.2.2). Genes: Psed_0428 (F4CKF7)
  N(6)-(1,2-dicarboxyethyl)-AMP = fumarate + AMP [RHEA:16853]
  (2S)-2-[5-amino-1-(5-phospho-beta-D-ribosyl)imidazole-4-carboxamido]succinate = 5-amino-1-(5-phospho-beta-D-ribosyl)imidazole-4-carboxamide + fumarate [RHEA:23920]
